EMBL GEMs Salisaeta longa DSM 21114: Vitamins and Cofactor Biosynthesis
Organism: Salisaeta longa DSM 21114
8 reactions and 6 genes.
The model file names no subsystems; reactions are grouped by the subsystem or pathway that their identifiers have in BiGG, VMH, KEGG or MetaCyc, so a group may be only a fragment of its pathway.

- CoA + H2O -> 2 H+ + Pantetheine 4'-phosphate + Adenosine 3',5'-bisphosphate in the cytosol. Acyl Carrier Protein Synthase (EC 3.6.1.-), encoded by WP_022834669.1.
- 4-Amino-5-hydroxymethyl-2-methylpyrimidine + CTP -> 4-Amino-2-methyl-5-phosphomethylpyrimidine + CDP + H+ in the cytosol. Hydroxymethylpyrimidine kinase (CTP), encoded by WP_022834412.1.
- 4-Amino-5-hydroxymethyl-2-methylpyrimidine + UTP -> 4-Amino-2-methyl-5-phosphomethylpyrimidine + H+ + UDP in the cytosol. Hydroxymethylpyrimidine kinase (UTP), encoded by WP_022834412.1.
- 4-Amino-5-hydroxymethyl-2-methylpyrimidine + GTP -> 4-Amino-2-methyl-5-phosphomethylpyrimidine + GDP + H+ in the cytosol. Hydroxymethylpyrimidine kinase (GTP), encoded by WP_022834412.1.
- D-4'-Phosphopantothenate + CTP + L-Cysteine -> N-((R)-4-Phosphopantothenoyl)-L-cysteine + CDP + H+ + Phosphate in the cytosol. Phosphopantothenate-cysteine ligase (EC 6.3.2.5), encoded by WP_022836374.1.
- 2 S-Adenosyl-L-methionine + Coproporphyrinogen III + 2 NADPH + 2 Ferredoxin (oxidized form 4:2) -> 2 CO2 + 2 5'-Deoxyadenosine + 2 H+ + 2 L-Methionine + 2 NADP+ + Protoporphyrinogen IX + 2 Ferredoxin (reduced form 4:2) in the cytosol. Oxygen Independent coproporphyrinogen-III oxidase, encoded by WP_022835810.1.
- 2-C-methyl-D-erythritol 2,4-cyclodiphosphate + H+ + Ferredoxin (reduced form 4:2) -> 1-hydroxy-2-methyl-2-(E)-butenyl 4-diphosphate + H2O + Ferredoxin (oxidized form 4:2) in the cytosol. 2C-methyl-D-erythritol 2,4 cyclodiphosphate dehydratase, encoded by WP_022836526.1.
- 3 FAD + Protoporphyrinogen IX -> 3 FADH2 + Protoporphyrin in the cytosol. Protoporphyrinogen oxidase (anaerobic, FAD), encoded by WP_022834424.1.